# Virion - Lassa virus and SFTS virus - Neophocaena asiaeorientalis asiaeorientalis (Yangtze finless porpoise)
KEGG pathway nasi03273
Organism: Neophocaena asiaeorientalis asiaeorientalis (Yangtze finless porpoise) (Eukaryotes > Animals > Mammals > Artiodactyla)
Projected from a reference pathway through KEGG orthologs, so not all of it need apply to this organism.
Class: Genetic Information Processing > Information processing in viruses

## Genes
  DAG1 (112394858): dystroglycan 1 [K06265]
  TFRC (112406077): transferrin receptor protein 1 isoform X1 [K06503]
  LAMP2 (112395065): lysosome-associated membrane glycoprotein 2 isoform X1 [K06528]
  LAMP1 (112404608): lysosome-associated membrane glycoprotein 1 [K06528]
  CD209 (112400240): CD209 antigen isoform X1 [K06563]
  NRP2 (112395248): neuropilin 2 [K06819]
  MYH9 (112398736): myosin-9 [K10352]
  MYH11 (112399225): myosin-11 isoform X1 [K10352]
  MYH10 (112401857): myosin-10 isoform X1 [K10352]
  MYH14 (112415471): myosin-14 isoform X1 [K10352]
  PCDH20 (112392575): protocadherin delta 1 [K16498]
  PCDH9 (112401721): protocadherin delta 1 [K16498]
  PCDH1 (112404449): protocadherin delta 1 [K16498]
  112411606: protocadherin delta 1 [K16498]
  PCDH7 (112415952): protocadherin delta 1 [K16498]
